Regulon: SapurV1A.0025s0690 targets (part 2 of 2)
Species: Salix purpurea
Database: PlantRegMap
Method: promoter motif matches that lie in conserved elements or pass the FunTFBS conservation filter

Targets with a motif in a conserved element, continued:
SapurV1A.0076s0170 SapurV1A.0076s0210 SapurV1A.0077s0040 SapurV1A.0077s0050 SapurV1A.0077s0420 SapurV1A.0078s0080 SapurV1A.0078s0090 SapurV1A.0078s0400 SapurV1A.0079s0230 SapurV1A.0079s0320 SapurV1A.0079s0530 SapurV1A.0080s0020 SapurV1A.0080s0250 SapurV1A.0080s0360 SapurV1A.0081s0460 SapurV1A.0081s0520 SapurV1A.0081s0660 SapurV1A.0081s0670 SapurV1A.0082s0310 SapurV1A.0083s0020 SapurV1A.0083s0280 SapurV1A.0083s0520 SapurV1A.0084s0420 SapurV1A.0085s0030 SapurV1A.0085s0570
SapurV1A.0086s0480 SapurV1A.0088s0400 SapurV1A.0088s0490 SapurV1A.0088s0590 SapurV1A.0088s0690 SapurV1A.0089s0320 SapurV1A.0091s0180 SapurV1A.0091s0190 SapurV1A.0091s0360 SapurV1A.0092s0070 SapurV1A.0092s0080 SapurV1A.0092s0250 SapurV1A.0093s0220 SapurV1A.0093s0320 SapurV1A.0093s0330 SapurV1A.0094s0060 SapurV1A.0094s0360 SapurV1A.0095s0050 SapurV1A.0096s0330 SapurV1A.0097s0200 SapurV1A.0098s0230 SapurV1A.0099s0070 SapurV1A.0100s0240 SapurV1A.0101s0110 SapurV1A.0101s0340
SapurV1A.0103s0030 SapurV1A.0103s0100 SapurV1A.0103s0110 SapurV1A.0103s0290 SapurV1A.0104s0140 SapurV1A.0104s0150 SapurV1A.0104s0310 SapurV1A.0104s0330 SapurV1A.0104s0360 SapurV1A.0105s0280 SapurV1A.0105s0390 SapurV1A.0106s0350 SapurV1A.0107s0110 SapurV1A.0107s0160 SapurV1A.0107s0250 SapurV1A.0107s0290 SapurV1A.0110s0330 SapurV1A.0110s0380 SapurV1A.0110s0410 SapurV1A.0111s0030 SapurV1A.0111s0170 SapurV1A.0111s0420 SapurV1A.0112s0130 SapurV1A.0113s0470 SapurV1A.0114s0410
SapurV1A.0115s0140 SapurV1A.0116s0200 SapurV1A.0116s0250 SapurV1A.0118s0120 SapurV1A.0118s0310 SapurV1A.0118s0490 SapurV1A.0118s0530 SapurV1A.0120s0410 SapurV1A.0122s0510 SapurV1A.0123s0220 SapurV1A.0123s0280 SapurV1A.0124s0120 SapurV1A.0124s0210 SapurV1A.0124s0300 SapurV1A.0125s0120 SapurV1A.0125s0530 SapurV1A.0126s0100 SapurV1A.0126s0360 SapurV1A.0127s0050 SapurV1A.0127s0240 SapurV1A.0128s0300 SapurV1A.0129s0020 SapurV1A.0129s0080 SapurV1A.0129s0510 SapurV1A.0130s0480
SapurV1A.0131s0060 SapurV1A.0131s0090 SapurV1A.0131s0190 SapurV1A.0131s0430 SapurV1A.0132s0160 SapurV1A.0133s0040 SapurV1A.0133s0320 SapurV1A.0133s0420 SapurV1A.0134s0050 SapurV1A.0134s0120 SapurV1A.0135s0050 SapurV1A.0135s0080 SapurV1A.0135s0340 SapurV1A.0137s0180 SapurV1A.0137s0190 SapurV1A.0139s0100 SapurV1A.0139s0160 SapurV1A.0140s0290 SapurV1A.0141s0250 SapurV1A.0144s0130 SapurV1A.0144s0330 SapurV1A.0145s0250 SapurV1A.0147s0020 SapurV1A.0147s0160 SapurV1A.0149s0060
SapurV1A.0149s0120 SapurV1A.0150s0050 SapurV1A.0150s0060 SapurV1A.0150s0330 SapurV1A.0151s0360 SapurV1A.0152s0510 SapurV1A.0153s0570 SapurV1A.0154s0040 SapurV1A.0154s0180 SapurV1A.0154s0270 SapurV1A.0158s0460 SapurV1A.0161s0180 SapurV1A.0162s0220 SapurV1A.0162s0250 SapurV1A.0162s0440 SapurV1A.0163s0390 SapurV1A.0164s0270 SapurV1A.0167s0080 SapurV1A.0167s0090 SapurV1A.0167s0150 SapurV1A.0167s0180 SapurV1A.0169s0010 SapurV1A.0169s0190 SapurV1A.0170s0150 SapurV1A.0172s0060
SapurV1A.0172s0350 SapurV1A.0173s0270 SapurV1A.0176s0420 SapurV1A.0177s0160 SapurV1A.0177s0170 SapurV1A.0177s0280 SapurV1A.0179s0180 SapurV1A.0179s0200 SapurV1A.0180s0140 SapurV1A.0180s0200 SapurV1A.0183s0180 SapurV1A.0186s0220 SapurV1A.0186s0440 SapurV1A.0186s0480 SapurV1A.0186s0580 SapurV1A.0187s0220 SapurV1A.0188s0250 SapurV1A.0190s0280 SapurV1A.0190s0290 SapurV1A.0190s0300 SapurV1A.0192s0120 SapurV1A.0194s0040 SapurV1A.0194s0270 SapurV1A.0195s0320 SapurV1A.0197s0070
SapurV1A.0198s0240 SapurV1A.0199s0200 SapurV1A.0200s0450 SapurV1A.0201s0080 SapurV1A.0203s0130 SapurV1A.0203s0220 SapurV1A.0204s0020 SapurV1A.0205s0160 SapurV1A.0205s0200 SapurV1A.0205s0380 SapurV1A.0206s0280 SapurV1A.0206s0430 SapurV1A.0207s0080 SapurV1A.0210s0030 SapurV1A.0210s0090 SapurV1A.0210s0130 SapurV1A.0210s0140 SapurV1A.0211s0050 SapurV1A.0213s0100 SapurV1A.0213s0290 SapurV1A.0214s0040 SapurV1A.0215s0120 SapurV1A.0215s0440 SapurV1A.0216s0150 SapurV1A.0216s0310
SapurV1A.0217s0090 SapurV1A.0217s0150 SapurV1A.0218s0440 SapurV1A.0219s0040 SapurV1A.0219s0450 SapurV1A.0220s0180 SapurV1A.0222s0160 SapurV1A.0225s0050 SapurV1A.0226s0340 SapurV1A.0228s0110 SapurV1A.0228s0310 SapurV1A.0231s0200 SapurV1A.0231s0380 SapurV1A.0232s0090 SapurV1A.0232s0170 SapurV1A.0233s0020 SapurV1A.0233s0030 SapurV1A.0233s0130 SapurV1A.0233s0280 SapurV1A.0234s0030 SapurV1A.0237s0230 SapurV1A.0238s0070 SapurV1A.0238s0080 SapurV1A.0239s0070 SapurV1A.0242s0110
SapurV1A.0243s0160 SapurV1A.0243s0280 SapurV1A.0243s0360 SapurV1A.0246s0200 SapurV1A.0248s0190 SapurV1A.0248s0200 SapurV1A.0248s0400 SapurV1A.0248s0410 SapurV1A.0249s0190 SapurV1A.0249s0300 SapurV1A.0250s0040 SapurV1A.0250s0240 SapurV1A.0251s0160 SapurV1A.0251s0250 SapurV1A.0252s0120 SapurV1A.0252s0400 SapurV1A.0253s0200 SapurV1A.0253s0300 SapurV1A.0253s0340 SapurV1A.0255s0070 SapurV1A.0255s0120 SapurV1A.0255s0250 SapurV1A.0258s0030 SapurV1A.0258s0240 SapurV1A.0260s0300
SapurV1A.0261s0010 SapurV1A.0261s0100 SapurV1A.0262s0090 SapurV1A.0262s0270 SapurV1A.0262s0290 SapurV1A.0263s0080 SapurV1A.0263s0120 SapurV1A.0264s0270 SapurV1A.0265s0140 SapurV1A.0265s0200 SapurV1A.0269s0140 SapurV1A.0271s0030 SapurV1A.0271s0070 SapurV1A.0272s0170 SapurV1A.0272s0200 SapurV1A.0277s0170 SapurV1A.0278s0190 SapurV1A.0279s0260 SapurV1A.0283s0090 SapurV1A.0283s0260 SapurV1A.0284s0100 SapurV1A.0289s0150 SapurV1A.0289s0160 SapurV1A.0290s0150 SapurV1A.0291s0020
SapurV1A.0293s0120 SapurV1A.0293s0160 SapurV1A.0294s0090 SapurV1A.0295s0170 SapurV1A.0295s0180 SapurV1A.0295s0190 SapurV1A.0295s0200 SapurV1A.0295s0450 SapurV1A.0296s0260 SapurV1A.0299s0230 SapurV1A.0299s0340 SapurV1A.0300s0020 SapurV1A.0306s0210 SapurV1A.0306s0260 SapurV1A.0308s0050 SapurV1A.0310s0170 SapurV1A.0311s0090 SapurV1A.0311s0110 SapurV1A.0313s0110 SapurV1A.0313s0180 SapurV1A.0316s0100 SapurV1A.0316s0120 SapurV1A.0316s0130 SapurV1A.0319s0200 SapurV1A.0321s0140
SapurV1A.0322s0130 SapurV1A.0324s0030 SapurV1A.0324s0040 SapurV1A.0324s0090 SapurV1A.0324s0100 SapurV1A.0324s0110 SapurV1A.0325s0200 SapurV1A.0326s0260 SapurV1A.0326s0270 SapurV1A.0326s0400 SapurV1A.0327s0170 SapurV1A.0327s0280 SapurV1A.0329s0150 SapurV1A.0331s0050 SapurV1A.0331s0080 SapurV1A.0332s0110 SapurV1A.0332s0240 SapurV1A.0333s0010 SapurV1A.0334s0030 SapurV1A.0335s0040 SapurV1A.0335s0110 SapurV1A.0338s0200 SapurV1A.0338s0340 SapurV1A.0338s0350 SapurV1A.0340s0240
SapurV1A.0342s0010 SapurV1A.0345s0120 SapurV1A.0345s0290 SapurV1A.0346s0150 SapurV1A.0351s0170 SapurV1A.0352s0030 SapurV1A.0353s0150 SapurV1A.0354s0060 SapurV1A.0355s0090 SapurV1A.0356s0140 SapurV1A.0356s0210 SapurV1A.0357s0070 SapurV1A.0357s0090 SapurV1A.0360s0070 SapurV1A.0361s0190 SapurV1A.0361s0310 SapurV1A.0364s0010 SapurV1A.0364s0080 SapurV1A.0364s0140 SapurV1A.0364s0200 SapurV1A.0364s0250 SapurV1A.0365s0160 SapurV1A.0365s0170 SapurV1A.0365s0260 SapurV1A.0369s0400
SapurV1A.0370s0070 SapurV1A.0370s0080 SapurV1A.0373s0040 SapurV1A.0373s0130 SapurV1A.0374s0230 SapurV1A.0375s0110 SapurV1A.0377s0210 SapurV1A.0379s0350 SapurV1A.0382s0120 SapurV1A.0382s0160 SapurV1A.0382s0350 SapurV1A.0389s0170 SapurV1A.0389s0290 SapurV1A.0390s0300 SapurV1A.0392s0030 SapurV1A.0392s0120 SapurV1A.0393s0060 SapurV1A.0394s0010 SapurV1A.0395s0050 SapurV1A.0396s0190 SapurV1A.0397s0090 SapurV1A.0397s0210 SapurV1A.0398s0170 SapurV1A.0401s0030 SapurV1A.0403s0030
SapurV1A.0403s0050 SapurV1A.0404s0070 SapurV1A.0411s0030 SapurV1A.0411s0060 SapurV1A.0411s0160 SapurV1A.0413s0020 SapurV1A.0415s0050 SapurV1A.0416s0120 SapurV1A.0416s0140 SapurV1A.0418s0320 SapurV1A.0418s0330 SapurV1A.0420s0260 SapurV1A.0421s0130 SapurV1A.0423s0180 SapurV1A.0423s0240 SapurV1A.0425s0060 SapurV1A.0425s0240 SapurV1A.0425s0250 SapurV1A.0425s0260 SapurV1A.0429s0370 SapurV1A.0435s0170 SapurV1A.0436s0200 SapurV1A.0442s0020 SapurV1A.0442s0100 SapurV1A.0443s0050
SapurV1A.0445s0120 SapurV1A.0446s0090 SapurV1A.0446s0220 SapurV1A.0448s0010 SapurV1A.0448s0100 SapurV1A.0449s0060 SapurV1A.0449s0300 SapurV1A.0451s0070 SapurV1A.0451s0090 SapurV1A.0452s0200 SapurV1A.0454s0110 SapurV1A.0458s0100 SapurV1A.0465s0180 SapurV1A.0466s0010 SapurV1A.0468s0050 SapurV1A.0468s0290 SapurV1A.0468s0330 SapurV1A.0476s0080 SapurV1A.0477s0200 SapurV1A.0478s0040 SapurV1A.0478s0050 SapurV1A.0480s0010 SapurV1A.0482s0010 SapurV1A.0482s0100 SapurV1A.0484s0210
SapurV1A.0487s0240 SapurV1A.0488s0010 SapurV1A.0489s0090 SapurV1A.0489s0140 SapurV1A.0492s0190 SapurV1A.0493s0120 SapurV1A.0493s0180 SapurV1A.0495s0110 SapurV1A.0497s0010 SapurV1A.0497s0020 SapurV1A.0499s0040 SapurV1A.0500s0040 SapurV1A.0500s0050 SapurV1A.0501s0020 SapurV1A.0504s0050 SapurV1A.0504s0100 SapurV1A.0505s0060 SapurV1A.0505s0130 SapurV1A.0505s0170 SapurV1A.0508s0160 SapurV1A.0508s0260 SapurV1A.0512s0010 SapurV1A.0512s0140 SapurV1A.0517s0240 SapurV1A.0518s0050
SapurV1A.0520s0090 SapurV1A.0523s0140 SapurV1A.0524s0150 SapurV1A.0524s0190 SapurV1A.0525s0230 SapurV1A.0525s0240 SapurV1A.0525s0260 SapurV1A.0532s0190 SapurV1A.0533s0230 SapurV1A.0534s0200 SapurV1A.0535s0110 SapurV1A.0536s0070 SapurV1A.0539s0110 SapurV1A.0542s0020 SapurV1A.0542s0130 SapurV1A.0545s0060 SapurV1A.0548s0100 SapurV1A.0548s0180 SapurV1A.0549s0160 SapurV1A.0550s0200 SapurV1A.0553s0050 SapurV1A.0554s0230 SapurV1A.0554s0240 SapurV1A.0555s0070 SapurV1A.0558s0110
SapurV1A.0559s0250 SapurV1A.0560s0040 SapurV1A.0566s0130 SapurV1A.0567s0060 SapurV1A.0570s0130 SapurV1A.0571s0050 SapurV1A.0571s0110 SapurV1A.0571s0200 SapurV1A.0577s0160 SapurV1A.0579s0060 SapurV1A.0580s0190 SapurV1A.0581s0100 SapurV1A.0581s0130 SapurV1A.0585s0050 SapurV1A.0587s0070 SapurV1A.0588s0010 SapurV1A.0589s0140 SapurV1A.0591s0020 SapurV1A.0598s0100 SapurV1A.0599s0030 SapurV1A.0602s0080 SapurV1A.0604s0150 SapurV1A.0604s0180 SapurV1A.0608s0240 SapurV1A.0609s0120
SapurV1A.0610s0060 SapurV1A.0612s0030 SapurV1A.0612s0040 SapurV1A.0614s0130 SapurV1A.0614s0140 SapurV1A.0617s0010 SapurV1A.0620s0190 SapurV1A.0621s0130 SapurV1A.0625s0120 SapurV1A.0627s0020 SapurV1A.0634s0140 SapurV1A.0635s0040 SapurV1A.0635s0050 SapurV1A.0635s0100 SapurV1A.0636s0080 SapurV1A.0636s0090 SapurV1A.0643s0060 SapurV1A.0643s0100 SapurV1A.0644s0040 SapurV1A.0644s0140 SapurV1A.0645s0180 SapurV1A.0649s0040 SapurV1A.0656s0100 SapurV1A.0656s0110 SapurV1A.0657s0080
SapurV1A.0657s0200 SapurV1A.0662s0050 SapurV1A.0664s0020 SapurV1A.0665s0060 SapurV1A.0666s0100 SapurV1A.0668s0090 SapurV1A.0668s0220 SapurV1A.0669s0010 SapurV1A.0670s0220 SapurV1A.0672s0080 SapurV1A.0673s0080 SapurV1A.0677s0090 SapurV1A.0682s0110 SapurV1A.0685s0150 SapurV1A.0689s0070 SapurV1A.0690s0040 SapurV1A.0691s0010 SapurV1A.0693s0020 SapurV1A.0694s0020 SapurV1A.0697s0070 SapurV1A.0697s0130 SapurV1A.0705s0030 SapurV1A.0709s0160 SapurV1A.0715s0010 SapurV1A.0716s0060
SapurV1A.0717s0110 SapurV1A.0721s0030 SapurV1A.0722s0230 SapurV1A.0724s0060 SapurV1A.0727s0040 SapurV1A.0729s0100 SapurV1A.0729s0170 SapurV1A.0729s0240 SapurV1A.0732s0020 SapurV1A.0734s0030 SapurV1A.0734s0070 SapurV1A.0739s0020 SapurV1A.0751s0040 SapurV1A.0752s0120 SapurV1A.0754s0010 SapurV1A.0757s0140 SapurV1A.0757s0190 SapurV1A.0760s0040 SapurV1A.0760s0050 SapurV1A.0764s0010 SapurV1A.0764s0140 SapurV1A.0764s0150 SapurV1A.0766s0190 SapurV1A.0766s0200 SapurV1A.0768s0170
SapurV1A.0771s0040 SapurV1A.0772s0170 SapurV1A.0774s0020 SapurV1A.0779s0050 SapurV1A.0786s0060 SapurV1A.0787s0020 SapurV1A.0789s0100 SapurV1A.0790s0140 SapurV1A.0791s0020 SapurV1A.0791s0120 SapurV1A.0792s0050 SapurV1A.0793s0060 SapurV1A.0794s0150 SapurV1A.0795s0010 SapurV1A.0796s0070 SapurV1A.0796s0140 SapurV1A.0798s0040 SapurV1A.0801s0180 SapurV1A.0802s0190 SapurV1A.0806s0110 SapurV1A.0810s0030 SapurV1A.0811s0020 SapurV1A.0811s0120 SapurV1A.0812s0070 SapurV1A.0816s0150
SapurV1A.0817s0050 SapurV1A.0818s0020 SapurV1A.0818s0030 SapurV1A.0818s0100 SapurV1A.0821s0150 SapurV1A.0823s0070 SapurV1A.0826s0120 SapurV1A.0828s0060 SapurV1A.0829s0160 SapurV1A.0829s0180 SapurV1A.0832s0160 SapurV1A.0833s0040 SapurV1A.0833s0110 SapurV1A.0840s0060 SapurV1A.0841s0170 SapurV1A.0842s0150 SapurV1A.0842s0160 SapurV1A.0848s0040 SapurV1A.0848s0060 SapurV1A.0850s0030 SapurV1A.0852s0040 SapurV1A.0853s0030 SapurV1A.0854s0100 SapurV1A.0857s0180 SapurV1A.0857s0210
SapurV1A.0860s0060 SapurV1A.0862s0060 SapurV1A.0863s0150 SapurV1A.0865s0140 SapurV1A.0869s0010 SapurV1A.0870s0140 SapurV1A.0870s0200 SapurV1A.0871s0060 SapurV1A.0875s0010 SapurV1A.0878s0020 SapurV1A.0880s0050 SapurV1A.0880s0110 SapurV1A.0883s0010 SapurV1A.0890s0130 SapurV1A.0890s0140 SapurV1A.0899s0090 SapurV1A.0900s0020 SapurV1A.0905s0070 SapurV1A.0909s0150 SapurV1A.0910s0010 SapurV1A.0910s0100 SapurV1A.0917s0110 SapurV1A.0918s0160 SapurV1A.0920s0040 SapurV1A.0920s0150
SapurV1A.0924s0030 SapurV1A.0928s0030 SapurV1A.0929s0050 SapurV1A.0931s0080 SapurV1A.0932s0110 SapurV1A.0933s0160 SapurV1A.0937s0100 SapurV1A.0937s0120 SapurV1A.0940s0010 SapurV1A.0943s0110 SapurV1A.0947s0070 SapurV1A.0950s0010 SapurV1A.0950s0040 SapurV1A.0953s0010 SapurV1A.0956s0060 SapurV1A.0957s0060 SapurV1A.0959s0060 SapurV1A.0962s0100 SapurV1A.0963s0080 SapurV1A.0970s0180 SapurV1A.0972s0030 SapurV1A.0973s0060 SapurV1A.0974s0140 SapurV1A.0978s0100 SapurV1A.0981s0100
SapurV1A.0988s0090 SapurV1A.0998s0020 SapurV1A.1009s0020 SapurV1A.1012s0050 SapurV1A.1017s0070 SapurV1A.1020s0030 SapurV1A.1023s0050 SapurV1A.1030s0100 SapurV1A.1034s0140 SapurV1A.1040s0010 SapurV1A.1049s0030 SapurV1A.1054s0020 SapurV1A.1055s0130 SapurV1A.1056s0060 SapurV1A.1058s0080 SapurV1A.1072s0110 SapurV1A.1076s0040 SapurV1A.1078s0200 SapurV1A.1081s0090 SapurV1A.1092s0080 SapurV1A.1094s0040 SapurV1A.1100s0100 SapurV1A.1101s0020 SapurV1A.1103s0010 SapurV1A.1105s0130
SapurV1A.1114s0110 SapurV1A.1119s0050 SapurV1A.1122s0010 SapurV1A.1123s0010 SapurV1A.1128s0010 SapurV1A.1130s0100 SapurV1A.1133s0010 SapurV1A.1134s0140 SapurV1A.1148s0040 SapurV1A.1149s0030 SapurV1A.1149s0050 SapurV1A.1150s0090 SapurV1A.1150s0150 SapurV1A.1151s0130 SapurV1A.1162s0120 SapurV1A.1169s0070 SapurV1A.1172s0070 SapurV1A.1178s0060 SapurV1A.1179s0020 SapurV1A.1183s0080 SapurV1A.1184s0050 SapurV1A.1208s0080 SapurV1A.1210s0030 SapurV1A.1214s0030 SapurV1A.1216s0090
SapurV1A.1219s0060 SapurV1A.1225s0100 SapurV1A.1226s0010 SapurV1A.1235s0010 SapurV1A.1240s0040 SapurV1A.1240s0050 SapurV1A.1241s0060 SapurV1A.1243s0010 SapurV1A.1243s0050 SapurV1A.1249s0130 SapurV1A.1254s0030 SapurV1A.1254s0050 SapurV1A.1254s0060 SapurV1A.1257s0010 SapurV1A.1257s0040 SapurV1A.1257s0090 SapurV1A.1259s0010 SapurV1A.1260s0050 SapurV1A.1262s0020 SapurV1A.1271s0040 SapurV1A.1275s0040 SapurV1A.1275s0070 SapurV1A.1288s0030 SapurV1A.1302s0070 SapurV1A.1304s0030
SapurV1A.1304s0040 SapurV1A.1305s0050 SapurV1A.1307s0020 SapurV1A.1312s0010 SapurV1A.1319s0050 SapurV1A.1328s0080 SapurV1A.1329s0030 SapurV1A.1330s0030 SapurV1A.1331s0040 SapurV1A.1335s0050 SapurV1A.1336s0050 SapurV1A.1339s0080 SapurV1A.1340s0010 SapurV1A.1344s0010 SapurV1A.1345s0030 SapurV1A.1346s0040 SapurV1A.1346s0050 SapurV1A.1357s0050 SapurV1A.1360s0020 SapurV1A.1389s0050 SapurV1A.1400s0040 SapurV1A.1401s0050 SapurV1A.1402s0010 SapurV1A.1404s0030 SapurV1A.1409s0140
SapurV1A.1412s0110 SapurV1A.1413s0070 SapurV1A.1416s0010 SapurV1A.1424s0010 SapurV1A.1429s0030 SapurV1A.1438s0080 SapurV1A.1438s0100 SapurV1A.1442s0040 SapurV1A.1444s0040 SapurV1A.1447s0080 SapurV1A.1448s0020 SapurV1A.1460s0110 SapurV1A.1463s0010 SapurV1A.1467s0050 SapurV1A.1483s0070 SapurV1A.1483s0080 SapurV1A.1490s0010 SapurV1A.1499s0060 SapurV1A.1505s0010 SapurV1A.1508s0020 SapurV1A.1509s0030 SapurV1A.1512s0010 SapurV1A.1523s0080 SapurV1A.1538s0030 SapurV1A.1544s0010
SapurV1A.1550s0010 SapurV1A.1554s0030 SapurV1A.1566s0010 SapurV1A.1568s0010 SapurV1A.1582s0030 SapurV1A.1585s0010 SapurV1A.1586s0010 SapurV1A.1594s0030 SapurV1A.1602s0010 SapurV1A.1605s0010 SapurV1A.1610s0050 SapurV1A.1611s0020 SapurV1A.1622s0080 SapurV1A.1651s0070 SapurV1A.1660s0020 SapurV1A.1662s0030 SapurV1A.1666s0050 SapurV1A.1675s0020 SapurV1A.1688s0030 SapurV1A.1696s0010 SapurV1A.1705s0020 SapurV1A.1723s0010 SapurV1A.1729s0020 SapurV1A.1732s0060 SapurV1A.1747s0030
SapurV1A.1765s0020 SapurV1A.1769s0030 SapurV1A.1772s0040 SapurV1A.1780s0030 SapurV1A.1784s0050 SapurV1A.1793s0010 SapurV1A.1793s0020 SapurV1A.1817s0020 SapurV1A.1817s0040 SapurV1A.1828s0010 SapurV1A.1828s0030 SapurV1A.1836s0050 SapurV1A.1837s0050 SapurV1A.1847s0010 SapurV1A.1856s0050 SapurV1A.1856s0060 SapurV1A.1875s0010 SapurV1A.1916s0010 SapurV1A.1922s0020 SapurV1A.1945s0030 SapurV1A.1951s0050 SapurV1A.1953s0020 SapurV1A.1958s0010 SapurV1A.1962s0010 SapurV1A.1967s0010
SapurV1A.1971s0010 SapurV1A.1971s0030 SapurV1A.1984s0010 SapurV1A.1989s0020 SapurV1A.1996s0010 SapurV1A.2038s0010 SapurV1A.2051s0010 SapurV1A.2059s0010 SapurV1A.2062s0030 SapurV1A.2063s0040 SapurV1A.2065s0030 SapurV1A.2068s0010 SapurV1A.2092s0020 SapurV1A.2124s0010 SapurV1A.2125s0010 SapurV1A.2128s0030 SapurV1A.2144s0020 SapurV1A.2165s0010 SapurV1A.2179s0030 SapurV1A.2187s0010 SapurV1A.2228s0010 SapurV1A.2228s0020 SapurV1A.2229s0010 SapurV1A.2238s0010 SapurV1A.2242s0010
SapurV1A.2246s0010 SapurV1A.2248s0010 SapurV1A.2250s0010 SapurV1A.2285s0010 SapurV1A.2292s0010 SapurV1A.2315s0020 SapurV1A.2317s0030 SapurV1A.2326s0010 SapurV1A.2355s0030 SapurV1A.2369s0050 SapurV1A.2374s0020 SapurV1A.2376s0030 SapurV1A.2390s0020 SapurV1A.2412s0050 SapurV1A.2416s0020 SapurV1A.2420s0010 SapurV1A.2458s0020 SapurV1A.2479s0010 SapurV1A.2529s0010 SapurV1A.2542s0010 SapurV1A.2554s0030 SapurV1A.2581s0030 SapurV1A.2583s0030 SapurV1A.2585s0010 SapurV1A.2614s0020
SapurV1A.2698s0010 SapurV1A.2713s0040 SapurV1A.2735s0020 SapurV1A.2847s0020 SapurV1A.2877s0010 SapurV1A.2905s0020 SapurV1A.2970s0010 SapurV1A.2971s0010 SapurV1A.3014s0020 SapurV1A.3053s0020 SapurV1A.3056s0010 SapurV1A.3061s0020 SapurV1A.3069s0040 SapurV1A.3079s0010 SapurV1A.3081s0010 SapurV1A.3084s0010 SapurV1A.3093s0010 SapurV1A.3094s0030 SapurV1A.3174s0020 SapurV1A.3188s0010 SapurV1A.3294s0010 SapurV1A.3294s0020 SapurV1A.3329s0010 SapurV1A.3393s0010 SapurV1A.3397s0020
SapurV1A.3411s0010 SapurV1A.3423s0010 SapurV1A.3520s0010 SapurV1A.3547s0010 SapurV1A.3592s0010 SapurV1A.3628s0010 SapurV1A.3634s0010 SapurV1A.3742s0010 SapurV1A.3775s0020 SapurV1A.3796s0010 SapurV1A.3825s0010 SapurV1A.3869s0010 SapurV1A.3879s0010 SapurV1A.3909s0010 SapurV1A.4045s0010 SapurV1A.4100s0010 SapurV1A.4155s0010 SapurV1A.4249s0010 SapurV1A.4388s0020 SapurV1A.4666s0010 SapurV1A.4754s0010 SapurV1A.5757s0010 SapurV1A.5857s0010
